# Aminoacyl-tRNA biosynthesis - Candidatus Lokiarchaeum ossiferum
KEGG pathway lob00970
Organism: Candidatus Lokiarchaeum ossiferum (Prokaryotes > Archaea > Promethearchaeota > Lokiarchaeum)
The steps and any description are KEGG's general ones. This genome's genes are matched to them by orthology.
Class: Genetic Information Processing > Translation

## Reactions
- L-Tyrosine => L-Tyrosyl-tRNA(Tyr). ATP + L-Tyrosine + tRNA(Tyr) <=> AMP + Diphosphate + L-Tyrosyl-tRNA(Tyr) (R02918, EC 6.1.1.1). Catalysed by tyrosyl-tRNA synthetase: NEF87_001509, NEF87_004937.
- L-Alanine => L-Alanyl-tRNA. ATP + L-Alanine + tRNA(Ala) <=> AMP + Diphosphate + L-Alanyl-tRNA (R03038, EC 6.1.1.7). Catalysed by alanyl-tRNA synthetase: NEF87_002176, NEF87_003960.
- L-Arginine => L-Arginyl-tRNA(Arg). ATP + L-Arginine + tRNA(Arg) <=> AMP + Diphosphate + L-Arginyl-tRNA(Arg) (R03646, EC 6.1.1.19). Catalysed by arginyl-tRNA synthetase: NEF87_003719.
- L-Aspartate => L-Aspartyl-tRNA(Asn). ATP + L-Aspartate + tRNA(Asn) <=> AMP + Diphosphate + L-Aspartyl-tRNA(Asn) (R03647, EC 6.1.1.23). Catalysed by nondiscriminating aspartyl-tRNA synthetase: NEF87_004549.
- L-Asparagine => L-Asparaginyl-tRNA(Asn). ATP + L-Asparagine + tRNA(Asn) <=> AMP + Diphosphate + L-Asparaginyl-tRNA(Asn) (R03648, EC 6.1.1.22). Catalysed by asparaginyl-tRNA synthetase: NEF87_001591, NEF87_004514.
- L-Cysteine => L-Cysteinyl-tRNA(Cys). ATP + L-Cysteine + tRNA(Cys) <=> AMP + Diphosphate + L-Cysteinyl-tRNA(Cys) (R03650, EC 6.1.1.16). Catalysed by cysteinyl-tRNA synthetase: NEF87_003225, NEF87_003500; cysteinyl-tRNA synthetase, unknown class: NEF87_003759.
- Glutaminyl-tRNA => L-Glutamyl-tRNA(Gln). Glutaminyl-tRNA + L-Glutamate + Orthophosphate + ADP <=> L-Glutamyl-tRNA(Gln) + L-Glutamine + ATP + H2O (R03905, EC 6.3.5.7). Catalysed by glutamyl-tRNA(Gln) amidotransferase subunit E: NEF87_002210, NEF87_002236; glutamyl-tRNA(Gln) amidotransferase subunit D: NEF87_002209, NEF87_002237.
- Glycine => Glycyl-tRNA(Gly). ATP + Glycine + tRNA(Gly) <=> AMP + Diphosphate + Glycyl-tRNA(Gly) (R03654, EC 6.1.1.14). Catalysed by glycyl-tRNA synthetase: NEF87_004429.
- L-Histidine => L-Histidyl-tRNA(His). ATP + L-Histidine + tRNA(His) <=> AMP + Diphosphate + L-Histidyl-tRNA(His) (R03655, EC 6.1.1.21). Catalysed by histidyl-tRNA synthetase: NEF87_001295.
- L-Isoleucine => L-Isoleucyl-tRNA(Ile). ATP + L-Isoleucine + tRNA(Ile) <=> AMP + Diphosphate + L-Isoleucyl-tRNA(Ile) (R03656, EC 6.1.1.5). Catalysed by isoleucyl-tRNA synthetase: NEF87_004628.
- L-Leucine => L-Leucyl-tRNA. ATP + L-Leucine + tRNA(Leu) <=> AMP + Diphosphate + L-Leucyl-tRNA (R03657, EC 6.1.1.4). Catalysed by leucyl-tRNA synthetase: NEF87_001120, NEF87_001823.
- L-Lysine => L-Lysyl-tRNA. ATP + L-Lysine + tRNA(Lys) <=> AMP + Diphosphate + L-Lysyl-tRNA (R03658, EC 6.1.1.6). Catalysed by lysyl-tRNA synthetase, class I: NEF87_002721.
- L-Methionine => L-Methionyl-tRNA. ATP + L-Methionine + tRNA(Met) <=> AMP + Diphosphate + L-Methionyl-tRNA (R03659, EC 6.1.1.10). Catalysed by methionyl-tRNA synthetase: NEF87_000068.
- L-Phenylalanine => L-Phenylalanyl-tRNA(Phe). ATP + L-Phenylalanine + tRNA(Phe) <=> AMP + Diphosphate + L-Phenylalanyl-tRNA(Phe) (R03660, EC 6.1.1.20). Catalysed by phenylalanyl-tRNA synthetase alpha chain: NEF87_002480; phenylalanyl-tRNA synthetase beta chain: NEF87_002479.
- L-Proline => L-Prolyl-tRNA(Pro). ATP + L-Proline + tRNA(Pro) <=> AMP + Diphosphate + L-Prolyl-tRNA(Pro) (R03661, EC 6.1.1.15). Catalysed by prolyl-tRNA synthetase: NEF87_003713.
- L-Serine => L-Seryl-tRNA(Ser). ATP + L-Serine + tRNA(Ser) <=> AMP + Diphosphate + L-Seryl-tRNA(Ser) (R03662, EC 6.1.1.11). Catalysed by seryl-tRNA synthetase: NEF87_002830.
- L-Threonine => L-Threonyl-tRNA(Thr). ATP + L-Threonine + tRNA(Thr) <=> AMP + Diphosphate + L-Threonyl-tRNA(Thr) (R03663, EC 6.1.1.3). Catalysed by threonyl-tRNA synthetase: NEF87_001418.
- L-Tryptophan => L-Tryptophanyl-tRNA(Trp). ATP + L-Tryptophan + tRNA(Trp) <=> AMP + Diphosphate + L-Tryptophanyl-tRNA(Trp) (R03664, EC 6.1.1.2). Catalysed by tryptophanyl-tRNA synthetase: NEF87_003012.
- L-Valine => L-Valyl-tRNA(Val). ATP + L-Valine + tRNA(Val) <=> AMP + Diphosphate + L-Valyl-tRNA(Val) (R03665, EC 6.1.1.9). Catalysed by valyl-tRNA synthetase: NEF87_001829, NEF87_000107.
- L-Aspartate => L-Aspartyl-tRNA(Asp). tRNA(Asp) + L-Aspartate + ATP <=> L-Aspartyl-tRNA(Asp) + Diphosphate + AMP (R05577, EC 6.1.1.23). Catalysed by nondiscriminating aspartyl-tRNA synthetase: NEF87_004549.
- L-Glutamate => L-Glutamyl-tRNA(Glu). tRNA(Glu) + L-Glutamate + ATP <=> L-Glutamyl-tRNA(Glu) + Diphosphate + AMP (R05578, EC 6.1.1.17). Catalysed by glutamyl-tRNA synthetase: NEF87_001985.
- L-Serine => L-Seryl-tRNA(Sec). ATP + L-Serine + tRNA(Sec) <=> AMP + Diphosphate + L-Seryl-tRNA(Sec) (R08218, EC 6.1.1.11). Catalysed by seryl-tRNA synthetase: NEF87_002830.
- L-Seryl-tRNA(Sec) => O-Phosphoseryl-tRNA(Sec). L-Seryl-tRNA(Sec) + ATP <=> O-Phosphoseryl-tRNA(Sec) + ADP (R08223, EC 2.7.1.164). Catalysed by O-phosphoseryl-tRNA(Sec) kinase: NEF87_005019.
- O-Phosphoseryl-tRNA(Sec) => L-Selenocysteinyl-tRNA(Sec). O-Phosphoseryl-tRNA(Sec) + Selenophosphoric acid + H2O <=> L-Selenocysteinyl-tRNA(Sec) + 2 Orthophosphate (R08224, EC 2.9.1.2). Catalysed by O-phospho-L-seryl-tRNASec:L-selenocysteinyl-tRNA synthase: NEF87_001814.

## Other genes on the map
- [EC:6.3.5.7]

## Compounds on the reference map, across all species
L-Glutamate; Glycine; L-Alanine; L-Lysine; L-Aspartate; L-Arginine; L-Glutamine; L-Serine; L-Methionine; L-Tryptophan; L-Phenylalanine; L-Tyrosine; L-Cysteine; Tetrahydrofolate; L-Leucine; L-Histidine; L-Proline; L-Asparagine; L-Valine; L-Threonine; 10-Formyltetrahydrofolate; L-Isoleucine; L-Alanyl-tRNA; O-Phospho-L-serine; L-Lysyl-tRNA; L-Leucyl-tRNA; L-Arginyl-tRNA(Arg); Glutaminyl-tRNA; Glycyl-tRNA(Gly); L-Methionyl-tRNA; L-Seryl-tRNA(Ser); L-Valyl-tRNA(Val); L-Prolyl-tRNA(Pro); L-Tyrosyl-tRNA(Tyr); L-Aspartyl-tRNA(Asp); L-Glutamyl-tRNA(Glu); L-Histidyl-tRNA(His); L-Threonyl-tRNA(Thr); L-Cysteinyl-tRNA(Cys); L-Isoleucyl-tRNA(Ile); N-Formylmethionyl-tRNA; L-Asparaginyl-tRNA(Asn); L-Phenylalanyl-tRNA(Phe); L-Tryptophanyl-tRNA(Trp); L-Glutamyl-tRNA(Gln); L-Aspartyl-tRNA(Asn); L-Seryl-tRNA(Sec); L-Selenocysteinyl-tRNA(Sec); L-Pyrrolysine; O-Phosphoseryl-tRNA(Sec); O-Phosphoseryl-tRNA(Cys); L-Pyrrolysyl-tRNA(Pyl)

## Related pathways
- Alanine, aspartate and glutamate metabolism; Glycine, serine and threonine metabolism; Cysteine and methionine metabolism; Valine, leucine and isoleucine biosynthesis; Lysine biosynthesis; Arginine and proline metabolism; Histidine metabolism; Tryptophan metabolism; Phenylalanine, tyrosine and tryptophan biosynthesis
